Galactose metabolism - Thiosulfativibrio zosterae
KEGG pathway tzo00052
Organism: Thiosulfativibrio zosterae (Prokaryotes > Bacteria > other Gammaproteobacteria > Thiosulfativibrio)
The steps and any description are KEGG's general ones. This genome's genes are matched to them by orthology.
Class: Metabolism > Carbohydrate metabolism

## Reactions
  UDP-alpha-D-galactose <=> UDP-glucose. UDP-glucose <=> UDP-alpha-D-galactose (R00291, EC 5.1.3.2). Catalysed by UDP-glucose 4-epimerase: THMIRHAT_22460.
  D-Tagatose 6-phosphate <=> D-Tagatose 1,6-bisphosphate. D-Tagatose 6-phosphate + ATP <=> D-Tagatose 1,6-bisphosphate + ADP (R03236, EC 2.7.1.11). Catalysed by ATP-dependent phosphofructokinase / diphosphate-dependent phosphofructokinase: pfp (THMIRHAT_09390).
  alpha-D-Glucose <=> alpha-D-Glucose 6-phosphate. ATP + alpha-D-Glucose <=> ADP + alpha-D-Glucose 6-phosphate (R01786, EC 2.7.1.2). Catalysed by glucokinase: glk_1 (THMIRHAT_05900), glk_2 (THMIRHAT_11910).
  D-Glucose 1-phosphate <=> UDP-glucose. UTP + D-Glucose 1-phosphate <=> Diphosphate + UDP-glucose (R00289, EC 2.7.7.9). Catalysed by UTP--glucose-1-phosphate uridylyltransferase: galU (THMIRHAT_07020).
  D-Glucose 1-phosphate <=> alpha-D-Glucose 6-phosphate (R00959, EC 5.4.2.2). Catalysed by phosphoglucomutase: pgm (THMIRHAT_21590); phosphomannomutase / phosphoglucomutase: algC (THMIRHAT_03030).
